Fatty acid biosynthesis in Candidatus Accumulibacter cognatus

Class: Lipid metabolism. Proteins placed by automatic annotation (unreviewed entries).

Member: enoyl-[acyl-carrier-protein] reductase (NADH) (EC 1.3.1.9). Genes: fabI_2 (AW06_001132, A0A080M8Y6), fabI_1 (AW06_000338, A0A080MCT8)
  a 2,3-saturated acyl-[ACP] + NAD(+) = a (2E)-enoyl-[ACP] + NADH + H(+) [RHEA:10240]
Member: beta-ketoacyl-[acyl-carrier-protein] synthase III (EC 2.3.1.180). Genes: fabH (AW06_003929, A0A080MD32)
  malonyl-[ACP] + acetyl-CoA + H(+) = 3-oxobutanoyl-[ACP] + CO2 + CoA [RHEA:12080]
Member: 3-oxoacyl-[acyl-carrier-protein] reductase (EC 1.1.1.100). Genes: fabG_8 (AW06_003931, A0A080M1X7)
  a (3R)-hydroxyacyl-[ACP] + NADP(+) = a 3-oxoacyl-[ACP] + NADPH + H(+) [RHEA:17397]
Member: beta-ketoacyl-[acyl-carrier-protein] synthase I (EC 2.3.1.41); beta-ketoacyl-[acyl-carrier-protein] synthase II (EC 2.3.1.179). Genes: fabF_3 (AW06_003933, A0A080M1H0)
  a fatty acyl-[ACP] + malonyl-[ACP] + H(+) = a 3-oxoacyl-[ACP] + holo-[ACP] + CO2 [RHEA:22836]
  (9Z)-hexadecenoyl-[ACP] + malonyl-[ACP] + H(+) = 3-oxo-(11Z)-octadecenoyl-[ACP] + holo-[ACP] + CO2 [RHEA:55040]
Other members. Genes: acpP_2 (AW06_003932, A0A080M1D3), accB_2 (AW06_001166, A0A080M9J8)
